RNA biosynthesis > transcriptional regulation > B3  transcription factor superfamily > transcription factor (LAV-VAL)
Actinidia chinensis, MapMan bin assignment (PLAZA 5.0)

Identifier: 15.5.5.4
Parent bin: RNA biosynthesis > transcriptional regulation > B3  transcription factor superfamily

Genes assigned to this bin (9):
Actinidia01933, Actinidia23838, Actinidia34495, Actinidia20790, Actinidia05582, Actinidia24063, Actinidia23164, Actinidia11806, Actinidia32566
